KEGG_CARBAMOYL-PHOSPHATE_SYNTHASE_SMALL_SUBUNIT
Populus trichocarpa, PlantGSEA

carbamoyl-phosphate synthase small subunit

Genes (2):
- Potri.001G153400
- Potri.003G080900
